Organism: Halarchaeum nitratireducens. Proteins placed by automatic annotation (unreviewed entries).

Sub-pathway: GMP from XMP (L-Gln route)
Step 1 of 1: GMP synthase (glutamine-hydrolyzing) (EC 6.3.5.2). Genes: guaAB (GCM10009021_03370, A0A830G7F5)
  XMP + L-glutamine + ATP + H2O = GMP + L-glutamate + AMP + diphosphate + 2 H(+) [RHEA:11680]

Pathway: GMP biosynthesis (purine metabolism) in Halarchaeum nitratireducens.
